Organism: Arabidopsis thaliana
Source: MapMan bin assignment (MapMan store resource 532)

Genes assigned to this bin (1):
- CYP77B1 (cytochrome P450, family 77, subfamily B, polypeptide 1)

MapMan bin: Cell wall organisation > cutin and suberin > cuticular lipid formation > epoxidation > fatty acid epoxygenase (CYP77B)
Identifier: 21.9.1.8.1
Parent bin: Cell wall organisation > cutin and suberin > cuticular lipid formation > epoxidation
